Oxidative phosphorylation - Acidithiobacillus ferriphilus
KEGG pathway afp00190
Organism: Acidithiobacillus ferriphilus (Prokaryotes > Bacteria > other Pseudomonadota > Acidithiobacillus)
The steps and any description are KEGG's general ones. This genome's genes are matched to them by orthology.
Class: Metabolism > Energy metabolism

Genes:
K1Y48_02005: NADH-quinone oxidoreductase subunit
K1Y48_02000: NADH-quinone oxidoreductase subunit
K1Y48_01995: NADH-quinone oxidoreductase subunit

Modules complete in this genome:
NADH:quinone oxidoreductase, prokaryotes (M00144)
Cytochrome bc1 complex respiratory unit (M00151)
Cytochrome c oxidase, prokaryotes (M00155)
Cytochrome o ubiquinol oxidase (M00417)
F-type ATPase, prokaryotes and chloroplasts (M00157)
